# Secondary metabolism > terpenoids > methylerythritol phosphate (MEP) pathway > 2-C-methyl-D-erythritol 2,4-cyclodiphosphate synthase

Organism: Zea mays
Source: MapMan bin assignment (MapMan store resource 537)

Genes assigned to this bin (2):
- LOC100276918 (methyl erythritol cyclodiphosphate synthase2)
- LOC100284320 (2-C-methyl-D-erythritol 2,4-cyclodiphosphate synthase)

Identifier: 9.1.2.6
Parent bin: Secondary metabolism > terpenoids > methylerythritol phosphate (MEP) pathway
